Organism: Zea mays

Receptors in cell-cell communication lists:
A0A3L6DZA6: listed by PlantPhoneDB; from orthologs
B4FYT9: listed by PlantPhoneDB; from orthologs
B6SZA0: listed by PlantPhoneDB; from orthologs

Ligand: B4F9X6